EMBL GEMs Kocuria kristinae NBRC 15354: Tyrosine, Tryptophan, and Phenylalanine Metabolism
Organism: Kocuria kristinae NBRC 15354
21 reactions and 23 genes.
The model file names no subsystems; reactions are grouped by the subsystem or pathway that their identifiers have in BiGG, VMH, KEGG or MetaCyc, so a group may be only a fragment of its pathway.

- D-Erythrose 4-phosphate + H2O + Phosphoenolpyruvate => 2-Dehydro-3-deoxy-D-arabino-heptonate 7-phosphate + Phosphate in the cytosol. 3-deoxy-D-arabino-heptulosonate 7-phosphate synthetase (EC 2.5.1.54), encoded by I6G21_RS07885 [WP_058731083_1].
- 2-Dehydro-3-deoxy-D-arabino-heptonate 7-phosphate => 3-Dehydroquinate + Phosphate in the cytosol. 3-dehydroquinate synthase (EC 4.2.3.4), encoded by aroB [WP_058731425_1].
- 3-Dehydroquinate => 3-Dehydroshikimate + H2O in the cytosol. 3-dehydroquinate dehydratase, irreversible (EC 4.2.1.10), encoded by WP_061225347.1.
- 3-Dehydroshikimate + H+ + Nicotinamide adenine dinucleotide phosphate - reduced <=> Nicotinamide adenine dinucleotide phosphate + Shikimate in the cytosol. Shikimate dehydrogenase (EC 1.1.1.282), encoded by WP_081101590.1 or WP_081101618.1.
- ATP + Shikimate => ADP + H+ + Shikimate 5-phosphate in the cytosol. Shikimate kinase (EC 2.7.1.71), encoded by WP_058731426.1.
- Phosphoenolpyruvate + Shikimate 5-phosphate <=> 5-O-(1-Carboxyvinyl)-3-phosphoshikimate + Phosphate in the cytosol. 3-phosphoshikimate 1-carboxyvinyltransferase (EC 2.5.1.19), encoded by WP_058731289.1 or WP_081101658.1.
- 5-O-(1-Carboxyvinyl)-3-phosphoshikimate => Chorismate + Phosphate in the cytosol. Chorismate synthase (EC 4.2.3.5), encoded by WP_061225532.1.
- Chorismate + L-Glutamine => Anthranilate + L-Glutamate + H+ + Pyruvate in the cytosol. Anthranilate synthase (EC 4.1.3.27), encoded by WP_061225463.1 or I6G21_RS05085 [WP_061225567_1].
- Anthranilate + 5-Phospho-alpha-D-ribose 1-diphosphate => Diphosphate + N-(5-Phospho-D-ribosyl)anthranilate in the cytosol. Anthranilate phosphoribosyltransferase (EC 2.4.2.18), encoded by trpD [WP_058730870_1].
- N-(5-Phospho-D-ribosyl)anthranilate => 1-(2-Carboxyphenylamino)-1-deoxy-D-ribulose 5-phosphate in the cytosol. Phosphoribosylanthranilate isomerase (irreversible) (EC 5.3.1.24), encoded by WP_058730801.1.
- 1-(2-Carboxyphenylamino)-1-deoxy-D-ribulose 5-phosphate + H+ => C'-(3-Indolyl)-glycerol 3-phosphate + CO2 + H2O in the cytosol. Indole-3-glycerol-phosphate synthase (EC 4.1.1.48), encoded by trpC [WP_058731320_1].
- C'-(3-Indolyl)-glycerol 3-phosphate + L-Serine => Glyceraldehyde 3-phosphate + H2O + L-Tryptophan in the cytosol. Tryptophan synthase (indoleglycerol phosphate) (EC 4.2.1.20), encoded by WP_081046122.1 and WP_081101576.1.
- C'-(3-Indolyl)-glycerol 3-phosphate => Glyceraldehyde 3-phosphate + Indole in the cytosol. Tryptophan synthase (indoleglycerol phosphate) (EC 4.2.1.20), encoded by WP_081046122.1 and WP_081101576.1.
- Indole + L-Serine => H2O + L-Tryptophan in the cytosol. Tryptophan synthase (indole) (EC 4.2.1.20), encoded by WP_081046122.1 and WP_081101576.1.
- 2-Oxoglutarate + L-Phenylalanine <=> L-Glutamate + Phenylpyruvate in the cytosol. Phenylalanine transaminase (EC 2.6.1.9), encoded by dapC [WP_055684469_1] or WP_061225241.1 or WP_061225615.1 or WP_081046032.1 or WP_081046290.1.
- 2-Oxoglutarate + L-Tyrosine <=> 3-(4-Hydroxyphenyl)pyruvate + L-Glutamate in the cytosol. Tyrosine transaminase (EC 2.6.1.1, 2.6.1.5, 2.6.1.57), encoded by dapC [WP_055684469_1] or WP_061225241.1 or WP_061225615.1 or WP_081046290.1.
- Coenzyme A + Phenylpyruvate + Ferredoxin (oxidized form 4:2) <=> CO2 + H+ + Phenylacetyl-CoA + Ferredoxin (reduced form 4:2) in the cytosol. Indolepyruvate ferredoxin oxidoreductase (phenylpyvurate), no gene assigned.
- Chorismate => Prephenate in the cytosol. Chorismate mutase (EC 5.4.99.5), encoded by I6G21_RS00405 [WP_058731379_1].
- Nicotinamide adenine dinucleotide + Prephenate => 3-(4-Hydroxyphenyl)pyruvate + CO2 + Nicotinamide adenine dinucleotide - reduced in the cytosol. Prephenate dehydrogenase (EC 1.3.1.12), encoded by I6G21_RS00405 [WP_058731379_1] or WP_081101658.1.
- H+ + Prephenate => CO2 + H2O + Phenylpyruvate in the cytosol. Prephenate dehydratase (EC 4.2.1.91), encoded by I6G21_RS00405 [WP_058731379_1] or WP_061225698.1.
- Nicotinamide adenine dinucleotide + Quinate <=> 3-Dehydroquinate + 2 H+ + Nicotinamide adenine dinucleotide - reduced in the cytosol. Quinate dehydrogenase (EC 1.1.1.282), encoded by WP_081101618.1.